Phenylalanine metabolism in Enorma timonensis GD5
Subsystem of AGORA2 Enorma timonensis GD5, a genome-scale metabolic model of Enorma timonensis GD5, version 2.01. It holds 11 reactions and 11 genes.

1. 3-deoxy-D-arabino-heptulosonate 7-phosphate synthetase, EC 4.1.2.15
   D-Erythrose 4-phosphate + Water + Phosphoenolpyruvate -> 2-Dehydro-3-deoxy-D-arabino-heptonate 7-phosphate + hydrogenphosphate  (cytosol)
   Genes: BN423_RS04335 and BN423_RS01455 and unknown gene
   MetaNetX MNXR1486

2. 3-dehydroquinate synthase, EC 4.2.3.4
   2-Dehydro-3-deoxy-D-arabino-heptonate 7-phosphate -> 3-Dehydroquinate + hydrogenphosphate  (cytosol)
   Genes: BN423_RS01445
   MetaNetX MNXR1594

3. 3-dehydroquinate dehydratase, irreversible, EC 4.2.1.10
   3-Dehydroquinate -> 3-Dehydroshikimate + Water  (cytosol)
   Genes: BN423_RS01420
   MetaNetX MNXR55233

4. shikimate dehydrogenase, EC 1.1.1.25
   3-Dehydroshikimate + proton + Nicotinamide adenine dinucleotide phosphate - reduced <-> Nicotinamide adenine dinucleotide phosphate + Shikimate  (cytosol)
   Genes: BN423_RS01425
   MetaNetX MNXR55917

5. shikimate kinase, EC 2.7.1.71
   ATP + Shikimate -> ADP + proton + Shikimate 5-phosphate  (cytosol)
   Genes: BN423_RS01370
   MetaNetX MNXR4842

6. 3-phosphoshikimate 1-carboxyvinyltransferase, EC 2.5.1.19
   Phosphoenolpyruvate + Shikimate 5-phosphate <-> 5-O-(1-Carboxyvinyl)-3-phosphoshikimate + hydrogenphosphate  (cytosol)
   Genes: BN423_RS01440
   MetaNetX MNXR4464

7. chorismate synthase, EC 4.2.3.5
   5-O-(1-Carboxyvinyl)-3-phosphoshikimate -> chorismate + hydrogenphosphate  (cytosol)
   Genes: BN423_RS01435
   MetaNetX MNXR1160

8. chorismate mutase, EC 5.4.99.5
   chorismate -> Prephenate  (cytosol)
   MetaNetX MNXR1159

9. L-arogenate:2-oxoglutarate aminotransferase, EC 2.6.1.57
   L-Arogenate + Oxaloacetate <-> L-aspartate + Prephenate  (cytosol)
   Genes: BN423_RS10360
   MetaNetX MNXR8691

10. prephenate dehydratase, EC 4.2.1.51
   proton + Prephenate -> Carbon dioxide + Water + keto-phenylpyruvate  (cytosol)
   Genes: BN423_RS01430
   MetaNetX MNXR4404

11. Phenylalanine Transaminase, EC 2.6.1.1, 2.6.1.42, 2.6.1.5, 2.6.1.57, 2.6.1.58, 2.6.1.9
   2-Oxoglutarate + L-phenylalanine <-> L-glutamate + keto-phenylpyruvate  (cytosol)
   Genes: BN423_RS10360 or (BN423_RS06650 and unknown gene)
   Rhea 25155; KEGG R00694; MetaNetX MNXR102631